A KEGG organism pathway
Organism: Streptomyces ferrugineus (Prokaryotes > Bacteria > Actinomycetota > Streptomyces)
Derived from the reference map by orthology, which does not show that the pathway is active here.
Only part of this genome's gene assignments is listed here.

## Reaction sequence 1 (genes listed for only part of it)
Step 1: Malonyl-CoA => 2-Hydroxy-5-methyl-1-naphthoate. Reaction R11125.
Step 2: 2-Hydroxy-5-methyl-1-naphthoate => 2,7-Dihydroxy-5-methyl-1-naphthoate. 2-Hydroxy-5-methyl-1-naphthoate + 2 Reduced ferredoxin + 2 H+ + Oxygen <=> 2,7-Dihydroxy-5-methyl-1-naphthoate + 2 Oxidized ferredoxin + H2O (R10796, EC 1.14.15.31). Catalysed by 2-hydroxy-5-methyl-1-naphthoate 7-hydroxylase: IM697_24500, IM697_25075.
Step 3: 2,7-Dihydroxy-5-methyl-1-naphthoate => 2-Hydroxy-7-methoxy-5-methyl-1-naphthoate. S-Adenosyl-L-methionine + 2,7-Dihydroxy-5-methyl-1-naphthoate <=> S-Adenosyl-L-homocysteine + 2-Hydroxy-7-methoxy-5-methyl-1-naphthoate (R10963, EC 2.1.1.303). Catalysed by 2,7-dihydroxy-5-methyl-1-naphthoate 7-O-methyltransferase: IM697_24295.
Step 4: 2-Hydroxy-7-methoxy-5-methyl-1-naphthoate => 2-Hydroxy-7-methoxy-5-methyl-1-naphthoyl-CoA. Reaction R10771.

## Other genes on the map
IM697_37695: epoxide hydrolase [K21159]

This pathway is Biosynthesis of enediyne antibiotics - Streptomyces ferrugineus.
KEGG pathway sfeu01059
Class: Metabolism > Metabolism of terpenoids and polyketides
